Organism: Arabidopsis halleri
Source: PlantRegMap
Method: promoter scan with the factor's binding motif, no further support

Genes with the motif in their promoter (149):
Araha.0034s0003, Araha.0367s0001, Araha.0396s0007, Araha.0443s0003, Araha.0513s0002, Araha.0656s0015, Araha.0689s0005, Araha.0740s0003, Araha.0859s0001, Araha.0948s0006, Araha.10136s0008, Araha.1062s0008, Araha.11024s0006, Araha.1122s0004, Araha.1135s0013, Araha.1155s0002, Araha.11584s0002, Araha.11737s0005, Araha.11900s0012, Araha.12397s0002, Araha.12501s0001, Araha.12520s0007, Araha.12544s0006, Araha.12575s0007, Araha.12666s0014,
Araha.12666s0015, Araha.12789s0001, Araha.13036s0001, Araha.13138s0002, Araha.13513s0001, Araha.13660s0008, Araha.13863s0003, Araha.13920s0003, Araha.14019s0001, Araha.1403s0015, Araha.1407s0025, Araha.1426s0002, Araha.1448s0010, Araha.14540s0005, Araha.1454s0002, Araha.1454s0003, Araha.15345s0005, Araha.15603s0001, Araha.16361s0002, Araha.16361s0005, Araha.16937s0002, Araha.17351s0001, Araha.17389s0001, Araha.17613s0009, Araha.17924s0002,
Araha.18013s0001, Araha.1819s0003, Araha.18276s0002, Araha.1852s0003, Araha.1898s0001, Araha.19466s0006, Araha.19643s0001, Araha.19845s0005, Araha.2056s0002, Araha.20846s0008, Araha.2138s0002, Araha.22287s0002, Araha.23055s0001, Araha.23785s0003, Araha.23821s0001, Araha.24814s0002, Araha.2541s0004, Araha.2612s0002, Araha.26432s0002, Araha.2668s0005, Araha.2763s0001, Araha.2769s0012, Araha.2773s0011, Araha.27825s0005, Araha.2818s0001,
Araha.2875s0002, Araha.28833s0001, Araha.29124s0001, Araha.30680s0002, Araha.30820s0002, Araha.3105s0021, Araha.31350s0004, Araha.31357s0001, Araha.31379s0003, Araha.31379s0005, Araha.3182s0010, Araha.3182s0012, Araha.3362s0026, Araha.33702s0008, Araha.33728s0001, Araha.33979s0001, Araha.35375s0001, Araha.35607s0012, Araha.36677s0001, Araha.3702s0001, Araha.37046s0001, Araha.3859s0003, Araha.3864s0001, Araha.40956s0001, Araha.41952s0002,
Araha.4197s0022, Araha.43210s0002, Araha.4353s0016, Araha.4375s0002, Araha.44194s0001, Araha.4451s0001, Araha.4629s0007, Araha.46662s0001, Araha.46737s0001, Araha.4753s0004, Araha.4791s0002, Araha.48013s0001, Araha.4861s0001, Araha.4881s0014, Araha.4912s0002, Araha.49879s0009, Araha.4995s0001, Araha.5102s0008, Araha.5150s0015, Araha.52896s0001, Araha.5340s0001, Araha.55234s0003, Araha.5667s0002, Araha.5785s0004, Araha.6052s0013,
Araha.6098s0001, Araha.62690s0001, Araha.6345s0005, Araha.6551s0004, Araha.6556s0006, Araha.67621s0002, Araha.7025s0003, Araha.70655s0001, Araha.7109s0019, Araha.72336s0001, Araha.7272s0003, Araha.7279s0007, Araha.7551s0005, Araha.7561s0001, Araha.7679s0002, Araha.7988s0004, Araha.8175s0021, Araha.8614s0012, Araha.8775s0008, Araha.9041s0004, Araha.9182s0003, Araha.9209s0002, Araha.9289s0001, Araha.9315s0003

Regulon: Araha.2901s0005 targets
